CTP biosynthesis via de novo pathway in Rhodovulum kholense

Class: Pyrimidine metabolism. Proteins placed by automatic annotation (unreviewed entries).

Sub-pathway: UDP from UMP (UMPK route)
Step 1 of 1: UMP kinase (EC 2.7.4.22). Genes: pyrH (C8N38_101187, A0A8E2VQ43)
  UMP + ATP = UDP + ADP [RHEA:24400]

Sub-pathway: CTP from UDP
Step 2 of 2: CTP synthase (glutamine hydrolyzing) (EC 6.3.4.2). Genes: pyrG (C8N38_107190, A0A8E2VJD1)
  UTP + L-glutamine + ATP + H2O = CTP + L-glutamate + ADP + phosphate + 2 H(+) [RHEA:26426]
  UTP + NH4(+) + ATP = CTP + ADP + phosphate + 2 H(+) [RHEA:16597]
  L-glutamine + H2O = L-glutamate + NH4(+) [RHEA:15889]
